Glycolysis / Gluconeogenesis in Lelliottia amnigena
Subsystem of Lelliottia_amnigena_S28_bc28__testmultiplegenomes_RAST_fbamodel_SEED_model (TheMEMOLab/SalmonMicrobialGenomeAtlas_SMGA), a genome-scale metabolic model of Lelliottia amnigena. It holds 20 reactions and 46 genes.
The model file names no subsystems; reactions are grouped by the subsystem or pathway that their identifiers have in BiGG, VMH, KEGG or MetaCyc, so a group may be only a fragment of its pathway.

1. ATP oxaloacetate carboxy lyase transphosphorylatingphosphoenolpyruvate forming (rxn00247_c0), EC 4.1.1.49
   ATP + Oxaloacetate => ADP + CO2 + Phosphoenolpyruvate  (cytosol_0)
   Genes: Lelliottia_amnigena_S28_bc28__testmultiplegenomes.RAST.CDS.2689

2. ATP pyruvate 2 O phosphotransferase (rxn00148_c0), EC 2.7.1.40
   ADP + Phosphoenolpyruvate + H+ => ATP + Pyruvate  (cytosol_0)
   Genes: Lelliottia_amnigena_S28_bc28__testmultiplegenomes.RAST.CDS.4282 or Lelliottia_amnigena_S28_bc28__testmultiplegenomes.RAST.CDS.4281 or Lelliottia_amnigena_S28_bc28__testmultiplegenomes.RAST.CDS.413

3. (S)-Lactate:NAD+ oxidoreductase (rxn00499_c0), EC 1.1.1.27
   NAD + L-Lactate <=> NADH + Pyruvate + H+  (cytosol_0)
   Genes: Lelliottia_amnigena_S28_bc28__testmultiplegenomes.RAST.CDS.46 or Lelliottia_amnigena_S28_bc28__testmultiplegenomes.RAST.CDS.2145

4. pyruvate thiamin diphosphate acetaldehydetransferase decarboxylating (rxn00011_c0), EC 1.2.4.1, 2.2.1.6, 4.1.1.1
   Pyruvate + TPP + H+ => CO2 + 2-Hydroxyethyl-ThPP  (cytosol_0)
   Genes: Lelliottia_amnigena_S28_bc28__testmultiplegenomes.RAST.CDS.4736 or ((Lelliottia_amnigena_S28_bc28__testmultiplegenomes.RAST.CDS.2461 or Lelliottia_amnigena_S28_bc28__testmultiplegenomes.RAST.CDS.1591 or Lelliottia_amnigena_S28_bc28__testmultiplegenomes.RAST.CDS.2264) and (Lelliottia_amnigena_S28_bc28__testmultiplegenomes.RAST.CDS.1590 or Lelliottia_amnigena_S28_bc28__testmultiplegenomes.RAST.CDS.2462 or Lelliottia_amnigena_S28_bc28__testmultiplegenomes.RAST.CDS.2263 or Lelliottia_amnigena_S28_bc28__testmultiplegenomes.RAST.CDS.1589)) or Lelliottia_amnigena_S28_bc28__testmultiplegenomes.RAST.CDS.3706 or Lelliottia_amnigena_S28_bc28__testmultiplegenomes.RAST.CDS.1547

5. 2-(alpha-Hydroxyethyl)thiamine diphosphate:lipoamide (rxn02342_c0), EC 1.2.4.1
   Lipoamide + 2-Hydroxyethyl-ThPP => TPP + S-Acetyldihydrolipoamide  (cytosol_0)
   Genes: Lelliottia_amnigena_S28_bc28__testmultiplegenomes.RAST.CDS.1547

6. acetyl-CoA:enzyme N6-(dihydrolipoyl)lysine S-acetyltransferase (rxn01871_c0), EC 2.3.1.12
   CoA + S-Acetyldihydrolipoamide => Acetyl-CoA + Dihydrolipoamide  (cytosol_0)
   Genes: Lelliottia_amnigena_S28_bc28__testmultiplegenomes.RAST.CDS.1546

7. rxn00544 (rxn00544_c0), EC 4.1.1.1
   2-Hydroxyethyl-ThPP => TPP + Acetaldehyde  (cytosol_0)
   Genes: Lelliottia_amnigena_S28_bc28__testmultiplegenomes.RAST.CDS.3706

8. Ethanol:NAD+ oxidoreductase (rxn00543_c0), EC 1.1.1.1, 1.1.1.71
   NAD + Ethanol <=> NADH + H+ + Acetaldehyde  (cytosol_0)
   Genes: Lelliottia_amnigena_S28_bc28__testmultiplegenomes.RAST.CDS.4412 or Lelliottia_amnigena_S28_bc28__testmultiplegenomes.RAST.CDS.458 or Lelliottia_amnigena_S28_bc28__testmultiplegenomes.RAST.CDS.2868 or Lelliottia_amnigena_S28_bc28__testmultiplegenomes.RAST.CDS.457 or Lelliottia_amnigena_S28_bc28__testmultiplegenomes.RAST.CDS.2130 or Lelliottia_amnigena_S28_bc28__testmultiplegenomes.RAST.CDS.4411

9. Acetaldehyde:NADP+ oxidoreductase (rxn00507_c0), EC 1.2.1.3, 1.2.1.4, 1.2.1.5
   H2O + NADP + Acetaldehyde => NADPH + Acetate + 2 H+  (cytosol_0)
   Genes: Lelliottia_amnigena_S28_bc28__testmultiplegenomes.RAST.CDS.3090 or Lelliottia_amnigena_S28_bc28__testmultiplegenomes.RAST.CDS.1261 or Lelliottia_amnigena_S28_bc28__testmultiplegenomes.RAST.CDS.2129 or Lelliottia_amnigena_S28_bc28__testmultiplegenomes.RAST.CDS.3084

10. Acetate:CoA ligase (AMP-forming) (rxn00175_c0), EC 6.2.1.1
   ATP + CoA + Acetate => PPi + AMP + Acetyl-CoA + H+  (cytosol_0)
   Genes: Lelliottia_amnigena_S28_bc28__testmultiplegenomes.RAST.CDS.1979

11. 2 phospho D glycerate hydro lyase phosphoenolpyruvate forming (rxn00459_c0), EC 4.2.1.11
   2-Phospho-D-glycerate <=> H2O + Phosphoenolpyruvate  (cytosol_0)
   Genes: Lelliottia_amnigena_S28_bc28__testmultiplegenomes.RAST.CDS.3326

12. D-Glyceraldehyde-3-phosphate:NAD+ oxidoreductase(phosphorylating) (rxn00781_c0), EC 1.2.1.12, 1.2.1.59
   NAD + Phosphate + Glyceraldehyde3-phosphate <=> NADH + H+ + 1,3-Bisphospho-D-glycerate  (cytosol_0)
   Genes: Lelliottia_amnigena_S28_bc28__testmultiplegenomes.RAST.CDS.107 or Lelliottia_amnigena_S28_bc28__testmultiplegenomes.RAST.CDS.539

13. ATP:3-phospho-D-glycerate 1-phosphotransferase (rxn01100_c0), EC 2.7.2.3
   ATP + 3-Phosphoglycerate <=> ADP + 1,3-Bisphospho-D-glycerate  (cytosol_0)
   Genes: Lelliottia_amnigena_S28_bc28__testmultiplegenomes.RAST.CDS.3202

14. D glyceraldehyde 3 phosphate aldose ketose isomerase (rxn00747_c0), EC 5.3.1.1
   Glyceraldehyde3-phosphate <=> Glycerone-phosphate  (cytosol_0)
   Genes: Lelliottia_amnigena_S28_bc28__testmultiplegenomes.RAST.CDS.2421

15. 2-Phospho-D-glycerate 2,3-phosphomutase (rxn01106_c0), EC 5.4.2.1, 5.4.2.11, 5.4.2.12
   2-Phospho-D-glycerate <=> 3-Phosphoglycerate  (cytosol_0)
   Genes: (Lelliottia_amnigena_S28_bc28__testmultiplegenomes.RAST.CDS.989 or Lelliottia_amnigena_S28_bc28__testmultiplegenomes.RAST.CDS.1664) or Lelliottia_amnigena_S28_bc28__testmultiplegenomes.RAST.CDS.2152

16. Salicin 6-phosphate glucohydrolase (rxn03482_c0), EC 3.2.1.86
   H2O + Salicin-6P => beta-D-Glucose 6-phosphate + Saligenin  (cytosol_0)
   Genes: Lelliottia_amnigena_S28_bc28__testmultiplegenomes.RAST.CDS.3372 or Lelliottia_amnigena_S28_bc28__testmultiplegenomes.RAST.CDS.3636 or Lelliottia_amnigena_S28_bc28__testmultiplegenomes.RAST.CDS.2518 or Lelliottia_amnigena_S28_bc28__testmultiplegenomes.RAST.CDS.3221 or Lelliottia_amnigena_S28_bc28__testmultiplegenomes.RAST.CDS.3885 or Lelliottia_amnigena_S28_bc28__testmultiplegenomes.RAST.CDS.2251 or Lelliottia_amnigena_S28_bc28__testmultiplegenomes.RAST.CDS.919

17. beta-D-Glucose 6-phosphate ketol-isomerase (rxn02380_c0), EC 5.3.1.9
   beta-D-Glucose 6-phosphate <=> D-fructose-6-phosphate  (cytosol_0)
   Genes: Lelliottia_amnigena_S28_bc28__testmultiplegenomes.RAST.CDS.2032

18. Arbutin 6-phosphate glucohydrolase (rxn03481_c0), EC 3.2.1.86
   H2O + Arbutin-6P => Quinol + beta-D-Glucose 6-phosphate  (cytosol_0)
   Genes: Lelliottia_amnigena_S28_bc28__testmultiplegenomes.RAST.CDS.2518 or Lelliottia_amnigena_S28_bc28__testmultiplegenomes.RAST.CDS.3636 or Lelliottia_amnigena_S28_bc28__testmultiplegenomes.RAST.CDS.3372 or Lelliottia_amnigena_S28_bc28__testmultiplegenomes.RAST.CDS.919 or Lelliottia_amnigena_S28_bc28__testmultiplegenomes.RAST.CDS.2251 or Lelliottia_amnigena_S28_bc28__testmultiplegenomes.RAST.CDS.3885 or Lelliottia_amnigena_S28_bc28__testmultiplegenomes.RAST.CDS.3221

19. alpha-D-Glucose 1-phosphate 1,6-phosphomutase (rxn00704_c0), EC 5.4.2.2, 5.4.2.5
   D-glucose-6-phosphate => Glucose-1-phosphate  (cytosol_0)
   Genes: Lelliottia_amnigena_S28_bc28__testmultiplegenomes.RAST.CDS.1039

20. D glucose 1 epimerase (rxn01171_c0), EC 5.1.3.3
   D-Glucose <=> beta-D-Glucose  (cytosol_0)
   Genes: Lelliottia_amnigena_S28_bc28__testmultiplegenomes.RAST.CDS.988

Genes: Lelliottia_amnigena_S28_bc28__testmultiplegenomes.RAST.CDS.2689, Lelliottia_amnigena_S28_bc28__testmultiplegenomes.RAST.CDS.1547, Lelliottia_amnigena_S28_bc28__testmultiplegenomes.RAST.CDS.3706, Lelliottia_amnigena_S28_bc28__testmultiplegenomes.RAST.CDS.4282, Lelliottia_amnigena_S28_bc28__testmultiplegenomes.RAST.CDS.4281, Lelliottia_amnigena_S28_bc28__testmultiplegenomes.RAST.CDS.413, Lelliottia_amnigena_S28_bc28__testmultiplegenomes.RAST.CDS.107, Lelliottia_amnigena_S28_bc28__testmultiplegenomes.RAST.CDS.539, Lelliottia_amnigena_S28_bc28__testmultiplegenomes.RAST.CDS.2032, Lelliottia_amnigena_S28_bc28__testmultiplegenomes.RAST.CDS.46, Lelliottia_amnigena_S28_bc28__testmultiplegenomes.RAST.CDS.2145, Lelliottia_amnigena_S28_bc28__testmultiplegenomes.RAST.CDS.2421, Lelliottia_amnigena_S28_bc28__testmultiplegenomes.RAST.CDS.1546, Lelliottia_amnigena_S28_bc28__testmultiplegenomes.RAST.CDS.3202, Lelliottia_amnigena_S28_bc28__testmultiplegenomes.RAST.CDS.989, Lelliottia_amnigena_S28_bc28__testmultiplegenomes.RAST.CDS.1664, Lelliottia_amnigena_S28_bc28__testmultiplegenomes.RAST.CDS.2152, Lelliottia_amnigena_S28_bc28__testmultiplegenomes.RAST.CDS.4412, Lelliottia_amnigena_S28_bc28__testmultiplegenomes.RAST.CDS.458, Lelliottia_amnigena_S28_bc28__testmultiplegenomes.RAST.CDS.2868, Lelliottia_amnigena_S28_bc28__testmultiplegenomes.RAST.CDS.457, Lelliottia_amnigena_S28_bc28__testmultiplegenomes.RAST.CDS.2130, Lelliottia_amnigena_S28_bc28__testmultiplegenomes.RAST.CDS.4411, Lelliottia_amnigena_S28_bc28__testmultiplegenomes.RAST.CDS.4736, Lelliottia_amnigena_S28_bc28__testmultiplegenomes.RAST.CDS.2461, Lelliottia_amnigena_S28_bc28__testmultiplegenomes.RAST.CDS.1591, Lelliottia_amnigena_S28_bc28__testmultiplegenomes.RAST.CDS.2264, Lelliottia_amnigena_S28_bc28__testmultiplegenomes.RAST.CDS.1590, Lelliottia_amnigena_S28_bc28__testmultiplegenomes.RAST.CDS.2462, Lelliottia_amnigena_S28_bc28__testmultiplegenomes.RAST.CDS.2263, Lelliottia_amnigena_S28_bc28__testmultiplegenomes.RAST.CDS.1589, Lelliottia_amnigena_S28_bc28__testmultiplegenomes.RAST.CDS.3326, Lelliottia_amnigena_S28_bc28__testmultiplegenomes.RAST.CDS.1979, Lelliottia_amnigena_S28_bc28__testmultiplegenomes.RAST.CDS.3090, Lelliottia_amnigena_S28_bc28__testmultiplegenomes.RAST.CDS.1261, Lelliottia_amnigena_S28_bc28__testmultiplegenomes.RAST.CDS.2129, Lelliottia_amnigena_S28_bc28__testmultiplegenomes.RAST.CDS.3084, Lelliottia_amnigena_S28_bc28__testmultiplegenomes.RAST.CDS.3372, Lelliottia_amnigena_S28_bc28__testmultiplegenomes.RAST.CDS.3636, Lelliottia_amnigena_S28_bc28__testmultiplegenomes.RAST.CDS.2518, Lelliottia_amnigena_S28_bc28__testmultiplegenomes.RAST.CDS.3221, Lelliottia_amnigena_S28_bc28__testmultiplegenomes.RAST.CDS.3885, Lelliottia_amnigena_S28_bc28__testmultiplegenomes.RAST.CDS.2251, Lelliottia_amnigena_S28_bc28__testmultiplegenomes.RAST.CDS.919, Lelliottia_amnigena_S28_bc28__testmultiplegenomes.RAST.CDS.1039, Lelliottia_amnigena_S28_bc28__testmultiplegenomes.RAST.CDS.988